# Glutathione metabolism - Mycobacterium ulcerans
KEGG pathway mul00480
Organism: Mycobacterium ulcerans (Prokaryotes > Bacteria > Actinomycetota > Mycobacterium)
Genes are placed on KEGG's reference pathway by orthology. The organism may not use every step.
Class: Metabolism > Metabolism of other amino acids

Reactions:
  L-Glutamate => gamma-L-Glutamyl-L-cysteine. ATP + L-Glutamate + L-Cysteine <=> ADP + Orthophosphate + gamma-L-Glutamyl-L-cysteine (R00894, EC 6.3.2.2). Catalysed by glutamate---cysteine ligase / carboxylate-amine ligase: MUL_1380, gcs2 (MUL_4094).
  5-Oxoproline => L-Glutamate. ATP + 5-Oxoproline + 2 H2O <=> ADP + Orthophosphate + L-Glutamate (R00251, EC 3.5.2.9). Catalysed by 5-oxoprolinase (ATP-hydrolysing) subunit A: lamB (MUL_4152).
  Glutathione => Cys-Gly + L-Glutamate. Glutathione + H2O <=> Cys-Gly + L-Glutamate (R00494, EC 3.4.19.13). Catalysed by gamma-glutamyltranspeptidase / glutathione hydrolase: ggtA (MUL_0486).
  Cys-Gly => Glycine + L-Cysteine. Cys-Gly + H2O <=> L-Cysteine + Glycine (R00899, EC 3.4.11.1, 3.4.11.2). Catalysed by leucyl aminopeptidase: pepB (MUL_3573); aminopeptidase N: pepN (MUL_3742).
  Glutathione + L-Amino acid => (5-L-Glutamyl)-L-amino acid + Cys-Gly. Glutathione + L-Amino acid <=> Cys-Gly + (5-L-Glutamyl)-L-amino acid (R01262, EC 2.3.2.2). Catalysed by gamma-glutamyltranspeptidase / glutathione hydrolase: ggtA.
  R-S-Glutathione => R-S-Cysteinylglycine + L-Glutamate. R-S-Glutathione + H2O <=> R-S-Cysteinylglycine + L-Glutamate (R03916, EC 2.3.2.2). Catalysed by gamma-glutamyltranspeptidase / glutathione hydrolase: ggtA.
  R-S-Cysteinylglycine => S-Substituted L-cysteine + Glycine. R-S-Cysteinylglycine + H2O <=> S-Substituted L-cysteine + Glycine (R04951, EC 3.4.11.1, 3.4.11.2). Catalysed by leucyl aminopeptidase: pepB; aminopeptidase N: pepN.
  NADP+ => NADPH. Isocitrate + NADP+ <=> 2-Oxoglutarate + CO2 + NADPH + H+ (R00267, EC 1.1.1.42). Catalysed by isocitrate dehydrogenase: icd2 (MUL_4939).
  NADP+ => NADPH. 6-Phospho-D-gluconate + NADP+ <=> D-Ribulose 5-phosphate + CO2 + NADPH + H+ (R01528, EC 1.1.1.44). Catalysed by 6-phosphogluconate dehydrogenase: gnd2 (MUL_0148), gnd1 (MUL_3035).
  NADP+ => NADPH. beta-D-Glucose 6-phosphate + NADP+ <=> D-Glucono-1,5-lactone 6-phosphate + NADPH + H+ (R02736, EC 1.1.1.363, 1.1.1.49). Catalysed by glucose-6-phosphate 1-dehydrogenase: zwf1 (MUL_0149), zwf2 (MUL_1842).
  Putrescine => Spermidine. S-Adenosylmethioninamine + Putrescine <=> 5'-Methylthioadenosine + Spermidine (R01920, EC 2.5.1.16). Catalysed by spermidine synthase: speE (MUL_1708).
  Cadaverine => Aminopropylcadaverine. S-Adenosylmethioninamine + Cadaverine <=> 5'-Methylthioadenosine + Aminopropylcadaverine (R08359, EC 2.5.1.16). Catalysed by spermidine synthase: speE.

Compounds on the reference map, across all species:
NADPH; NADP+; Acetyl-CoA; L-Glutamate; Glycine; Glutathione; Ascorbate; L-Ornithine; L-Cysteine; Glutathione disulfide; Putrescine; L-Amino acid; Spermidine; gamma-L-Glutamyl-L-cysteine; Spermine; RX; Cys-Gly; Cadaverine; 5-Oxoproline; Trypanothione; R-S-Glutathione; Trypanothione disulfide; Bis-gamma-glutamylcystine; (5-L-Glutamyl)-L-amino acid; Dehydroascorbate; S-Substituted L-cysteine; S-Substituted N-acetyl-L-cysteine; R-S-Cysteinylglycine; Glutathionylspermidine; Glutathionylspermine; Bis(glutathionyl)spermine; Bis(glutathionyl)spermine disulfide; Aminopropylcadaverine; Glutathionylaminopropylcadaverine; Homotrypanothione; Homotrypanothione disulfide; Tryparedoxin; Tryparedoxin disulfide

Related pathways:
  Arginine biosynthesis; Alanine, aspartate and glutamate metabolism; Cysteine and methionine metabolism; Taurine and hypotaurine metabolism; Cyanoamino acid metabolism
